Pathway: Tryptophan metabolism - Rhodococcus oxybenzonivorans
KEGG pathway roz00380
Organism: Rhodococcus oxybenzonivorans (Prokaryotes > Bacteria > Actinomycetota > Rhodococcus)
Genes are placed on KEGG's reference pathway by orthology. The organism may not use every step.
Only part of this genome's gene assignments is listed here.
Class: Metabolism > Amino acid metabolism

## Tryptophan metabolism, tryptophan => kynurenine => 2-aminomuconate (module M00038, partly present)
1. L-Tryptophan => L-Formylkynurenine. L-Tryptophan + Oxygen <=> L-Formylkynurenine (R00678, EC 1.13.11.11). Catalysed by tryptophan 2,3-dioxygenase: CBI38_08995.
2. L-Formylkynurenine => L-Kynurenine. Reaction R01959.
3. L-Kynurenine => 3-Hydroxy-L-kynurenine. Reaction R01960.
4. 3-Hydroxy-L-kynurenine => 3-Hydroxyanthranilate. 3-Hydroxy-L-kynurenine + H2O <=> 3-Hydroxyanthranilate + L-Alanine (R02668, EC 3.7.1.3). Catalysed by kynureninase: CBI38_09000.
5. 3-Hydroxyanthranilate => 2-Amino-3-carboxymuconate semialdehyde. Reaction R02665.
6. 2-Amino-3-carboxymuconate semialdehyde => 2-Aminomuconate semialdehyde. 2-Amino-3-carboxymuconate semialdehyde <=> 2-Aminomuconate semialdehyde + CO2 (R04323, EC 4.1.1.45). Catalysed by aminocarboxymuconate-semialdehyde decarboxylase: CBI38_27905.
7. 2-Aminomuconate semialdehyde => 2-Aminomuconate. 2-Aminomuconate semialdehyde + NAD+ + H2O <=> 2-Aminomuconate + H+ + NADH (R03889, EC 1.2.1.32). Catalysed by aminomuconate-semialdehyde/2-hydroxymuconate-6-semialdehyde dehydrogenase: CBI38_22810.

## Further reactions
  3-Hydroxyanthranilate => Cinnavalininate. 2 3-Hydroxyanthranilate + 4 Oxygen <=> Cinnavalininate + 2 Superoxide + 2 Hydrogen peroxide + 2 H+ (R02670, EC 1.11.1.21, 1.11.1.6). Catalysed by catalase: CBI38_01800, CBI38_03205, CBI38_30860; catalase-peroxidase: CBI38_00485, CBI38_23340.
  Indole-3-acetaldehyde => Indole-3-acetate. Indole-3-acetaldehyde + NAD+ + H2O <=> Indole-3-acetate + NADH + H+ (R02678, EC 1.2.1.3). Catalysed by aldehyde dehydrogenase (NAD+): CBI38_01050, CBI38_04880, CBI38_05425, CBI38_05490, CBI38_05600, CBI38_09085, CBI38_16315, CBI38_16405, CBI38_16550, CBI38_16585, CBI38_25405, CBI38_25695, CBI38_26420, CBI38_28160, CBI38_32210, CBI38_37030.
  (Indol-3-yl)acetamide => Indole-3-acetate. (Indol-3-yl)acetamide + H2O <=> Indole-3-acetate + Ammonia (R03096, EC 3.5.1.4). Catalysed by amidase: CBI38_01965, CBI38_03595, CBI38_20620, CBI38_21585, CBI38_29985, amiE (CBI38_31915).
  3-Indoleacetonitrile => (Indol-3-yl)acetamide. (Indol-3-yl)acetamide <=> 3-Indoleacetonitrile + H2O (R04020, EC 4.2.1.84). Catalysed by nitrile hydratase subunit alpha: CBI38_29975; nitrile hydratase subunit beta: CBI38_29970.
  L-Formylkynurenine => Formylanthranilate. L-Formylkynurenine + H2O <=> Formylanthranilate + L-Alanine (R03936, EC 3.7.1.3). Catalysed by kynureninase: CBI38_09000.
  L-Kynurenine => Anthranilate. L-Kynurenine + H2O <=> Anthranilate + L-Alanine (R00987, EC 3.7.1.3). Catalysed by kynureninase: CBI38_09000.
  3-Hydroxykynurenamine => 4,8-Dihydroxyquinoline. 3-Hydroxykynurenamine + Oxygen <=> 4,8-Dihydroxyquinoline + Ammonia + Hydrogen peroxide (R04907, EC 1.4.3.4). Catalysed by monoamine oxidase: CBI38_09095.
  2-Oxoadipate => Glutaryl-CoA. 2-Oxoadipate + CoA + NAD+ <=> Glutaryl-CoA + CO2 + NADH + H+ (R01933, EC 1.2.1.-). Catalysed by dihydrolipoyl dehydrogenase: CBI38_07445, CBI38_22310, CBI38_29245; 2-oxoglutarate dehydrogenase E2 component (dihydrolipoamide succinyltransferase): CBI38_01135, CBI38_14215.
  Glutaryl-CoA => Crotonoyl-CoA. Glutaryl-CoA + Electron-transferring flavoprotein <=> Crotonoyl-CoA + Reduced electron-transferring flavoprotein + CO2 (R02488, EC 1.3.8.6). Catalysed by glutaryl-CoA dehydrogenase: CBI38_26725.
  Crotonoyl-CoA => (S)-3-Hydroxybutanoyl-CoA. (S)-3-Hydroxybutanoyl-CoA <=> Crotonoyl-CoA + H2O (R03026, EC 4.2.1.17). Catalysed by enoyl-CoA hydratase: CBI38_01015, CBI38_02330, CBI38_18515; 3-hydroxyacyl-CoA dehydrogenase / enoyl-CoA hydratase / 3-hydroxybutyryl-CoA epimerase: CBI38_02905, CBI38_35110.
  (S)-3-Hydroxybutanoyl-CoA => Acetoacetyl-CoA. (S)-3-Hydroxybutanoyl-CoA + NAD+ <=> Acetoacetyl-CoA + NADH + H+ (R01975, EC 1.1.1.35). Catalysed by 3-hydroxyacyl-CoA dehydrogenase / enoyl-CoA hydratase / 3-hydroxybutyryl-CoA epimerase: CBI38_02905, CBI38_35110.
  Acetoacetyl-CoA => Acetyl-CoA. 2 Acetyl-CoA <=> CoA + Acetoacetyl-CoA (R00238, EC 2.3.1.9). Catalysed by acetyl-CoA C-acetyltransferase: CBI38_02900, CBI38_04975, CBI38_05245, CBI38_05505, CBI38_06155, CBI38_08880, CBI38_10710, CBI38_11170, CBI38_14920, CBI38_15415, CBI38_16345, CBI38_20275, CBI38_22110, CBI38_22475, CBI38_22640, CBI38_25315, CBI38_25840, CBI38_26440, CBI38_26655, CBI38_27565, CBI38_29770, CBI38_33275, CBI38_34365, CBI38_34530, CBI38_35105.
  5-Hydroxykynurenamine => 4,6-Dihydroxyquinoline. 5-Hydroxykynurenamine + H2O + Oxygen <=> 4,6-Dihydroxyquinoline + Ammonia + Hydrogen peroxide + H2O (R04908, EC 1.4.3.4). Catalysed by monoamine oxidase: CBI38_09095.
  Serotonin => 5-Hydroxyindoleacetaldehyde. Serotonin + H2O + Oxygen <=> 5-Hydroxyindoleacetaldehyde + Ammonia + Hydrogen peroxide (R02908, EC 1.4.3.4). Catalysed by monoamine oxidase: CBI38_09095.
  5-Hydroxyindoleacetaldehyde => 5-Hydroxyindoleacetate. 5-Hydroxyindoleacetaldehyde + NAD+ + H2O <=> 5-Hydroxyindoleacetate + H+ + NADH (R04903, EC 1.2.1.3). Catalysed by aldehyde dehydrogenase (NAD+): CBI38_01050, CBI38_04880, CBI38_05425, CBI38_05490, CBI38_05600, CBI38_09085, CBI38_16315, CBI38_16405, CBI38_16550, CBI38_16585, CBI38_25405, CBI38_25695, CBI38_26420, CBI38_28160, CBI38_32210, CBI38_37030.
  Tryptamine => Indole-3-acetaldehyde. Tryptamine + H2O + Oxygen <=> Indole-3-acetaldehyde + Ammonia + Hydrogen peroxide (R02173, EC 1.4.3.4). Catalysed by monoamine oxidase: CBI38_09095.
